A KEGG organism pathway
Organism: Actinomyces respiraculi (Prokaryotes > Bacteria > Actinomycetota > Actinomyces)
Genes are placed on KEGG's reference pathway by orthology. The organism may not use every step.

Reactions:
* L-Glutamate => L-Glutamyl-tRNA(Glu). tRNA(Glu) + L-Glutamate + ATP <=> L-Glutamyl-tRNA(Glu) + Diphosphate + AMP (R05578, EC 6.1.1.17). Catalysed by glutamyl-tRNA synthetase: ID810_08420.
* Protoporphyrinogen IX => Protoporphyrin. Protoporphyrinogen IX + 3 Quinone <=> Protoporphyrin + 3 Hydroquinone (R09489, EC 1.3.5.3). Catalysed by menaquinone-dependent protoporphyrinogen oxidase: ID810_05255.
* Protoporphyrin => Heme. Protoporphyrin + Fe2+ <=> Heme + 2 H+ (R00310, EC 4.98.1.1). Catalysed by protoporphyrin/coproporphyrin ferrochelatase: hemH (ID810_07325).
* Coproporphyrin III => Fe-coproporphyrin III. Fe-coproporphyrin III + 2 H+ <=> Coproporphyrin III + Fe2+ (R11329, EC 4.99.1.9). Catalysed by protoporphyrin/coproporphyrin ferrochelatase: hemH.

The pathway described above: Porphyrin metabolism - Actinomyces respiraculi
KEGG pathway arep00860
Class: Metabolism > Metabolism of cofactors and vitamins

Porphyrins are a group of chemical compounds with the backbone ring structure consisting of four linked pyrrole units. Metal complexes of porphyrins, as well as those of corrinoids with the one-carbon shorter ring structure, play important biological roles. They include iron-containing heme, magnesium-containing chlorophyll, nickel-containing coenzyme F430 and cobalt-containing cobamide (such as vitamin B12 coenzyme) as shown in this map.
